CTP biosynthesis via de novo pathway in Legionella septentrionalis

Class: Pyrimidine metabolism. Proteins placed by automatic annotation (unreviewed entries).

Sub-pathway: UDP from UMP (UMPK route)
Step 1 of 1: UMP kinase (EC 2.7.4.22). Genes: pyrH (EKM59_03175, A0A433JL34)
  UMP + ATP = UDP + ADP [RHEA:24400]

Sub-pathway: CTP from UDP
Step 2 of 2: CTP synthase (glutamine hydrolyzing) (EC 6.3.4.2). Genes: pyrG (EKM59_07525, A0A3S0XFW2)
  UTP + L-glutamine + ATP + H2O = CTP + L-glutamate + ADP + phosphate + 2 H(+) [RHEA:26426]
  UTP + NH4(+) + ATP = CTP + ADP + phosphate + 2 H(+) [RHEA:16597]
  L-glutamine + H2O = L-glutamate + NH4(+) [RHEA:15889]
